AGORA2 Megasphaera elsdenii DSM 20460: Vitamin B2 metabolism
Organism: Megasphaera elsdenii DSM 20460
12 reactions and 9 genes.
Reactions are grouped by the subsystem they have in other AGORA2 strains.

reaction | equation | compartment | EC | gene rule | PMID
DB4PS: 3,4-Dihydroxy-2-butanone-4-phosphate synthase | D-ribulose 5-phosphate(2-) → 3,4-dihydroxy-2-butanone 4-phosphate + Formate + H+ | cytoplasm | 4.1.99.12 | 907.4.505_6.peg | -
RBFSa: riboflavin synthase | 4-(1-D-Ribitylamino)-5-aminouracil + 3,4-dihydroxy-2-butanone 4-phosphate → 6,7-Dimethyl-8-(1-D-ribityl)lumazine + 2 H2O + phosphate | cytoplasm | 2.5.1.9 | 907.4.2090_8.peg | -
RBFSb: riboflavin synthase | 2 6,7-Dimethyl-8-(1-D-ribityl)lumazine → 4-(1-D-Ribitylamino)-5-aminouracil + Riboflavin | cytoplasm | 2.5.1.9 | 907.4.2091_10.peg | -
RBFK: Riboflavin Kinase | ATP + Riboflavin → ADP + FMN + H+ | cytoplasm | 2.7.1.26 | 907.4.1752_19_17.peg | -
FMNAT: FMN Adenylyltransferase | ATP + FMN + H+ → FAD + Diphosphate | cytoplasm | 2.7.7.2 | 907.4.1752_19_17.peg | -
DHPPDA2: diaminohydroxyphosphoribosylaminopryrimidine deaminase (25drapp) | 2,5-Diamino-6-(ribosylamino)-4-(3H)-pyrimidinone 5-phosphate + H2O + H+ → 5-Amino-6-(5-phosphoribosylamino)uracil + Ammonium | cytoplasm | 3.5.4.26 | 907.4.2092_2_5.peg | -
APRAUR: 5-amino-6-(5-phosphoribosylamino)uracil reductase | 5-Amino-6-(5-phosphoribosylamino)uracil + H+ + NADPH → 5-Amino-6-(5-phosphoribitylamino)uracil + NADP+ | cytoplasm | 1.1.1.193 | 907.4.2092_2_5.peg | -
PMDPHT: pyrimidine phosphatase | 5-Amino-6-(5-phosphoribitylamino)uracil + H2O → 4-(1-D-Ribitylamino)-5-aminouracil + phosphate | cytoplasm | 3.1.3.- | - | -
GTPCII: GTP cyclohydrolase II | GTP + 3 H2O → 2,5-Diamino-6-hydroxy-4-(5-phosphoribosylamino)-pyrimidine + Formate + 2 H+ + Diphosphate | cytoplasm | 3.5.4.25 | 907.4.505_6.peg | -
DHPPDA: diaminohydroxyphosphoribosylaminopyrimidine deaminase | 2,5-Diamino-6-hydroxy-4-(5-phosphoribosylamino)-pyrimidine + H2O + H+ → 5-Amino-6-(5-phosphoribosylamino)uracil + Ammonium | cytoplasm | 3.5.4.26 | g.28311.CDS.2103 and g.28311.CDS.2103 | -
GTPDPK: GTP diphosphokinase | ATP + GTP → AMP + Guanosine 3-diphosphate 5-triphosphate + H+ | cytoplasm | 2.7.6.5 | g.28311.CDS.882 or g.28311.CDS.1563 | -
NTD5_a: 5-Nucleotidase (dTMP) | H2O + NMN → phosphate + N-Ribosylnicotinamide | cytoplasm | 3.1.3.35, 3.1.3.5, 3.1.3.89 | g.28311.CDS.2075 | -